7,8-dihydroneopterin triphosphate biosynthesis in Pontixanthobacter rizhaonensis

Class: Cofactor biosynthesis. Proteins placed by automatic annotation (unreviewed entries).

Sub-pathway: 7,8-dihydroneopterin triphosphate from GTP
Step 1 of 1: GTP cyclohydrolase I (EC 3.5.4.16). Genes: folE (HKD42_03730, A0A848QLW0)
  GTP + H2O = 7,8-dihydroneopterin 3'-triphosphate + formate + H(+) [RHEA:17473]
